Organism: Utricularia gibba
Source: MapMan bin assignment (PLAZA 5.0)

Genes assigned to this bin (2):
- unitig_8.g3092
- unitig_22.g6346

MapMan bin: Carbohydrate metabolism > galactose metabolism > D-galactokinase
Identifier: 3.7.1
Parent bin: Carbohydrate metabolism > galactose metabolism
